One subsystem of AGORA2 Leminorella grimontii ATCC 33999, a genome-scale metabolic model of Leminorella grimontii ATCC 33999, version 2.01: 19 reactions and 26 genes.
Reactions are grouped by the subsystem they have in other AGORA2 strains.

reaction | equation | compartment | EC | gene rule | PMID
acetaldehyde dehydrogenase (acetylating) | Acetaldehyde + CoA + NAD+ <=> Acetyl-CoA + H+ + NADH | cytoplasm | 1.2.1.10 | g.206563.CDS.2105 | -
Acetyl-CoA:carbon-dioxide ligase (ADP-forming) | Acetyl-CoA + Carboxybiotin-carboxyl-carrier protein => Holocarboxylase (biotin covalent bound to Lys residue of apoC) + Malonyl-CoA | cytoplasm | 6.4.1.2 | g.206563.CDS.543 and g.206563.CDS.1362 | -
Pyruvate-flavodoxin oxidoreductase (EC 1.2.7.-) | Acetyl-CoA + CO2 + Reduced ferredoxin <=> CoA + Oxidized ferredoxin + H+ + Pyruvate | cytoplasm | 1.2.7.1 | g.206563.CDS.408 | -
D-Lactate Dehydrogenase | D-lactate + NAD+ <=> H+ + NADH + Pyruvate | cytoplasm | 1.1.1.28 | g.206563.CDS.443 or g.206563.CDS.443 | -
pyruvate formate lyase | CoA + Pyruvate => Acetyl-CoA + Formate | cytoplasm | 2.3.1.54 | g.206563.CDS.2001 or g.206563.CDS.2081 or g.206563.CDS.2363 or g.206563.CDS.2944 | -
phosphotransacetylase | Acetyl-CoA + phosphate <=> Acetyl phosphate + CoA | cytoplasm | 2.3.1.8 | g.206563.CDS.349 | -
acetate kinase | Acetate + ATP <=> Acetyl phosphate + ADP | cytoplasm | 2.7.2.1 | g.206563.CDS.890 | -
acylphosphatase (2) | Acetyl phosphate + H2O => Acetate + H+ + phosphate | cytoplasm | 3.6.1.7 | g.206563.CDS.3185 | -
Pyrophosphate:acetate phosphotransferase | Acetate + Diphosphate => Acetyl phosphate + phosphate | cytoplasm | - | g.206563.CDS.2379 | -
2-Oxogluterate synthase | CO2 + NADH + Succinyl-CoA => 2-Oxoglutarate + CoA + NAD+ | cytoplasm | 1.2.4.2, 1.8.1.4, 2.3.1.61 | g.206563.CDS.808 or g.206563.CDS.972 | -
alcohol dehydrogenase (glycerol) | D-Glyceraldehyde + H+ + NADH <=> Glycerol + NAD+ | cytoplasm | 1.1.1.1 | g.206563.CDS.2105 or g.206563.CDS.1294 or g.206563.CDS.221 or g.206563.CDS.2750 or g.206563.CDS.2286 | -
Lactaldehyde reductase (glycolaldehyde) | glycolaldehyde + H+ + NADH <=> 1,2-Ethanediol + NAD+ | cytoplasm | - | g.206563.CDS.596 | -
Malic Enzyme (NADP) | L-malate + NADP+ => CO2 + NADPH + Pyruvate | cytoplasm | 1.1.1.40 | g.206563.CDS.3684 | -
Methylglyoxal Synthase | Dihydroxyacetone phosphate => methylglyoxal + phosphate | cytoplasm | 4.2.3.3 | g.206563.CDS.768 | -
Lactoylglutathione Lyase | Reduced glutathione + methylglyoxal => (R)-S-lactoylglutathionate(1-) | cytoplasm | 4.4.1.5 | g.206563.CDS.597 or g.206563.CDS.2873 | -
Hydroxyacylglutathione Hydrolase | H2O + (R)-S-lactoylglutathionate(1-) => Reduced glutathione + H+ + D-lactate | cytoplasm | 3.1.2.6 | g.206563.CDS.3167 | -
D-Lactate dehydrogenase irreversible | 2 Ferricytochrome c + D-lactate => 2 Ferrocytochrome C + 2 H+ + Pyruvate | cytoplasm | 1.1.2.4, 1.1.2.5 | g.206563.CDS.443 | -
D-lactate dehydrogenase | D-lactate + Ubiquinone-8 => Pyruvate + Ubiquinol-8 | cytoplasm | 1.1.2.4 | g.206563.CDS.443 | -
phosphoenolpyruvate carboxylase | CO2 + H2O + Phosphoenolpyruvate => H+ + Oxaloacetate + phosphate | cytoplasm | 4.1.1.31 | g.206563.CDS.1681 | -

Subsystem: Pyruvate metabolism